Methane metabolism in Mycobacterium paraffinicum
Subsystem of 53378.3 (emmamglass/ProbioticsAndWomensHealth), a genome-scale metabolic model of Mycobacterium paraffinicum. It holds 16 reactions and 51 genes.
The model file names no subsystems; reactions are grouped by the subsystem or pathway that their identifiers have in BiGG, VMH, KEGG or MetaCyc, so a group may be only a fragment of its pathway.
Identifiers like myo:OEM_12380 are KEGG genes, often of other species, which seem to stand in for this genome's matching genes.

1. 4-hydroxyphenylpyruvate:5-amino-6-(D-ribitylamino)uracil 4-hydroxybenzyltransferase (rxn16233_c), EC 2.5.1.77
   4--1-D-Ribitylamino-5-aminouracil + H2O + 2 S-Adenosyl-L-methionine + p-hydroxyphenylpyruvate => 7,8-didemethyl-8-hydroxy-5-deazariboflavin + NH3 + 2 L-Methionine + 3 H+ + Oxalate + 2 5'-Deoxyadenosine  (cytosol)
   Genes: myo:OEM_12380

2. (2S)-Lactyl-2-Diphospho-5'-Guanosine:7,8-Didemethyl-8-Hydroxy-5-Deazariboflavin Lactylphosphotransferase (rxn16235_c), EC 2.7.8.28
   lactyl-(2)-diphospho-(5')-guanosine + 7,8-didemethyl-8-hydroxy-5-deazariboflavin => 10-[(2S,3S,4R)-5-{[(1S)-1-carboxylatoethyl phosphonato]oxy}-2,3,4-trihydroxypentyl]-8-hydroxy- 2,4-dioxo-2H,3H,4H,10H-pyrimido[4,5-b]quinolin-3-ide + H+ + GMP  (cytosol)
   Genes: oek:FFI11_000580 or mmal:CKJ54_19475

3. L-glutamate:coenzyme F420-0 ligase (GDP-forming) (rxn16236_c), EC 6.3.2.31
   10-[(2S,3S,4R)-5-{[(1S)-1-carboxylatoethyl phosphonato]oxy}-2,3,4-trihydroxypentyl]-8-hydroxy- 2,4-dioxo-2H,3H,4H,10H-pyrimido[4,5-b]quinolin-3-ide + L-Glutamate + GTP => Coenzyme F420-1 + Phosphate + GDP + H+  (cytosol)
   Genes: mia:OCU_40750 or rrd:RradSPS_0882

4. L-glutamate:coenzyme F420-1 ligase (GDP-forming) (rxn16237_c), EC 6.3.2.34
   Coenzyme F420-1 + L-Glutamate + GTP => GDP + Phosphate + H+ + Coenzyme F420  (cytosol)
   Genes: mia:OCU_40750 or rrd:RradSPS_0882

5. 5,10-Methylenetetrahydromethanopterin:coenzyme-F420 oxidoreductase (rxn03085_c), EC 1.5.98.2, 1.5.99.11
   Reduced coenzyme F420 + 5,10-Methylenetetrahydromethanopterin <=> H+ + Coenzyme F420 + 5-Methyl-H4MPT  (cytosol)
   Genes: fpl:Ferp_0743 or fal:FRAAL3106 or ast:Asulf_02156 or hlm:DV707_14720 or npe:Natpe_0251 or mtp:Mthe_0205 or mig:Metig_1293 or mhz:Metho_2247 or mfj:MFLOJ_08070 or mchi:AN480_04710 or barc:AOA65_0782 or sti:Sthe_2316 or msa:Mycsm_06803 or mit:OCO_13230 or mka:MK0524 or gac:GACE_0389 or haq:DU484_04770 or hru:Halru_2719 or fal:FRAAL4875 or mye:AB431_15950 or mjl:Mjls_4047 or mft:XA26_56620 or haq:DU484_03660 or tcu:Tcur_2584

6. Hydrogen:Coenzyme F420 Oxidoreductase (rxn06299_c), EC 1.12.98.1
   H+ + Coenzyme F420 + H2 <=> Reduced coenzyme F420  (cytosol)
   Genes: mfs:MFS40622_0493

7. Fructose-Bisphosphate Aldolase, Putative (rxn31335_c), EC 4.1.2.13
   Glycerone-phosphate + Glyceraldehyde3-phosphate <=> D-fructose-1,6-bisphosphate  (cytosol)
   Genes: mav:MAV_5271 or mfj:MFLOJ_29090

8. Fructose-1,6-Bisphosphatase, Putative / D-Fructose-1,6-Bisphosphate 1-Phosphohydrolase, Putative / Fbpase, Putative (rxn31218_c), EC 3.1.3.11
   H2O + D-fructose-1,6-bisphosphate <=> Phosphate + D-fructose-6-phosphate  (cytosol)
   Genes: mpa:MAP_2692

9. Phosphofructokinase (rxn34257_c), EC 2.7.1.11
   ATP + D-fructose-6-phosphate <=> ADP + H+ + D-fructose-1,6-bisphosphate  (cytosol)
   Genes: mchi:AN480_19430 or mkn:MKAN_04160

10. 5,10-methylenetetrahydromethanopterin:glycine hydroxymethyltransferase (rxn15964_c), EC 2.1.2.-, 2.1.2.1
   H4MPT + L-Serine <=> H2O + Glycine + 5,10-Methylenetetrahydromethanopterin  (cytosol)
   Genes: mfj:MFLOJ_47340

11. Coenzyme B:coenzyme M:methanophenazine oxidoreductase (rxn03126_c), EC 1.8.98.1
   CoM-S-S-CoB + Dihydromethanophenazine <=> HTP + Methanophenazine + CoM  (cytosol)
   Genes: arac:E0W69_001825

12. GTP:2-phospho-L-lactate guanylyltransferase (rxn16234_c), EC 2.7.7.68
   (2S)-2-(phosphonatooxy)propanoate + GTP <=> PPi + lactyl-(2)-diphospho-(5')-guanosine  (cytosol)
   Genes: mmal:CKJ54_17295

13. RXN-2962 (rxn38970_c), EC 1.-.-.-, 1.1.1.284
   S-(Hydroxymethyl)glutathione + NAD <=> S-Formylglutathione + NADH + H+  (cytosol)
   Genes: bts:Btus_1061 or fal:FRAAL5274 or toy:FO059_07865 or gpo:GPOL_c28920 or mtl:CCDC5180_0696 or pact:CA264_20025 or ntd:EGO55_06025 or mfj:MFLOJ_41770 or ccb:Clocel_3267 or msm:MSMEG_6616

14. S-FORMYLGLUTATHIONE-HYDROLASE-RXN (rxn38706_c), EC 3.1.2.12
   H2O + S-Formylglutathione <=> GSH + Formate + H+  (cytosol)
   Genes: mct:MCR_0445

15. S-(Hydroxymethyl)Glutathione Synthase (rxn32015_c), EC 4.4.1.22
   GSH + Formaldehyde <=> S-(Hydroxymethyl)glutathione  (cytosol)
   Genes: mamo:A6B35_25035

16. Formate dehydrogenase (NADP+) (rxn33750_c), EC 1.17.1.10, 1.2.1.43
   NADP + Formate => NADPH + CO2  (cytosol)
   Genes: dgi:Desgi_3847

Genes: fpl:Ferp_0743, fal:FRAAL3106, ast:Asulf_02156, hlm:DV707_14720, npe:Natpe_0251, mtp:Mthe_0205, mig:Metig_1293, mhz:Metho_2247, mfj:MFLOJ_08070, mchi:AN480_04710, barc:AOA65_0782, sti:Sthe_2316, msa:Mycsm_06803, mit:OCO_13230, mka:MK0524, gac:GACE_0389, haq:DU484_04770, hru:Halru_2719, fal:FRAAL4875, mye:AB431_15950, mjl:Mjls_4047, mft:XA26_56620, haq:DU484_03660, tcu:Tcur_2584, mia:OCU_40750, rrd:RradSPS_0882, myo:OEM_12380, mav:MAV_5271, mfj:MFLOJ_29090, mfs:MFS40622_0493, bts:Btus_1061, fal:FRAAL5274, toy:FO059_07865, gpo:GPOL_c28920, mtl:CCDC5180_0696, pact:CA264_20025, ntd:EGO55_06025, mfj:MFLOJ_41770, ccb:Clocel_3267, msm:MSMEG_6616, mpa:MAP_2692, mct:MCR_0445, mfj:MFLOJ_47340, oek:FFI11_000580, mmal:CKJ54_19475, arac:E0W69_001825, mchi:AN480_19430, mkn:MKAN_04160, dgi:Desgi_3847, mmal:CKJ54_17295, mamo:A6B35_25035